# Cell wall organisation > sporopollenin > exine wall formation > primexine deposition factor (NPU)

Organism: Zostera marina
Source: MapMan bin assignment (PLAZA 5.0)

Genes assigned to this bin (1):
- Zosma01g19270

Identifier: 21.8.3.3
Parent bin: Cell wall organisation > sporopollenin > exine wall formation
